CTP biosynthesis via salvage pathway in Hafnia alvei FB1

Class: Pyrimidine metabolism. Proteins placed by automatic annotation (unreviewed entries).

Sub-pathway: CTP from cytidine
Step 1 of 3: uridine/cytidine kinase (EC 2.7.1.48). Genes: udk (AT03_13990, A0A097R3T7)
  cytidine + ATP = CMP + ADP + H(+) [RHEA:24674]
  uridine + ATP = UMP + ADP + H(+) [RHEA:16825]
